SETD5: predicted functional interactions
Reactome functional interaction network. Organism: Homo sapiens.

SETD5 has a predicted functional interaction (classifier score) with KMT2E (0.93), NR2C2 (0.90), PRMT2 (0.89), SSRP1 (0.89), SUPT5H (0.89).